Hydrogen sulfide biosynthesis in Fusarium tricinctum

Class: Sulfur metabolism. Proteins placed by automatic annotation (unreviewed entries).

Sub-pathway: sulfite from sulfate
Step 2 of 3: adenylyl-sulfate kinase (EC 2.7.1.25). Genes: BKA59DRAFT_451469 (A0A8K0S8U2)
  adenosine 5'-phosphosulfate + ATP = 3'-phosphoadenylyl sulfate + ADP + H(+) [RHEA:24152]
